Heme biosynthesis in Gryllotalpicola protaetiae 2DFW10M-5

Genome GCF_003627055.1 (Actinomycetota); 11 of 14 orthologous groups present.

- GlnS, Glutamyl-tRNA synthetase (COG0008; EC 6.1.1.17): D7I44_RS00995 (WP_120787778.1, 504 aa)
- HemA, Glutamyl-tRNA reductase (COG0373; EC 1.2.1.70): D7I44_RS09050 (WP_120789200.1, 436 aa)
- HemL, Glutamate-1-semialdehyde aminotransferase (COG0001; EC 5.4.3.8): D7I44_RS09110 (WP_120789210.1, 438 aa)
- HemB, Delta-aminolevulinic acid dehydratase (porphobilinogen synthase) (COG0113; EC 4.2.1.24): D7I44_RS09105 (WP_245980242.1, 312 aa)
- HemC, Porphobilinogen deaminase (COG0181; EC 2.5.1.61): D7I44_RS09095 (WP_120789208.1, 318 aa)
- HemD, Uroporphyrinogen-III synthase (COG1587; EC 4.2.1.75): D7I44_RS09100 (WP_120789209.1, 262 aa)
- HemE, Uroporphyrinogen-III decarboxylase (COG0407; EC 4.1.1.37): D7I44_RS09055 (WP_120789201.1, 361 aa)
- HemN, Coproporphyrinogen III oxidase, SAM-dependent (COG0635; EC 1.3.98.3): D7I44_RS17295 (WP_120790622.1, 407 aa)
- FldA, Protoporphyrinogen IX dehydrogenase (menaquionone) (COG0716; EC 1.3.5.3): D7I44_RS07845 (WP_245980109.1, 234 aa)
- HemY, Protoporphyrinogen IX oxidase (COG1232; EC 1.3.3.4): D7I44_RS09060 (WP_120789202.1, 496 aa)
- HemH, Protoheme ferro-lyase (ferrochelatase) (COG0276; EC 4.99.1.1): D7I44_RS09090 (WP_120789207.1, 359 aa)
Not found in this genome: HemF (COG0408), HemJ (COG1981), CysG2 (COG1648)
